SREBF2: predicted functional interactions
Reactome functional interaction network. Organism: Homo sapiens.

SREBF2 has a predicted functional interaction (classifier score) with AHRR (0.89), ATF6 (0.92), CREM (0.91), FBXW7 (0.91), FHL2 (0.93), FOXK1 (0.91), HINFP (0.91), MED6 (0.91), NPAT (0.91), PARK7 (0.91), ZNF217 (0.91).